Azorhizobium caulinodans Th 4A
==============================

Carbohydrate-active enzymes of this genome, by CAZy family (locus or protein name [GenBank protein]).
Taxonomy ID: 7
Lineage: cellular organisms; Bacteria; Pseudomonadati; Pseudomonadota; Alphaproteobacteria; Hyphomicrobiales; Xanthobacteraceae; Azorhizobium
Glycoside Hydrolases (GH) in 27 proteins; GlycosylTransferases (GT) in 56 proteins; Carbohydrate Esterases (CE) in 9 proteins; Carbohydrate-Binding Modules (CBM) in 5 proteins

GH3
  AzcTh4A_18830 (NagZ) [BFG66161.1]
GH13
  AzcTh4A_33640 [BFG67642.1]
  AzcTh4A_05410 [BFG64819.1]
  AzcTh4A_05400 (TreS) [BFG64818.1]
GH17
  AzcTh4A_18660 [BFG66144.1]
GH17+GT2
  AzcTh4A_18640 [BFG66142.1]
GH18
  AzcTh4A_02390 (fragment) [BFG64517.1]
GH19
  AzcTh4A_16830 [BFG65961.1]
  AzcTh4A_31460 [BFG67424.1]
  AzcTh4A_20680 [BFG66346.1]
GH23
  AzcTh4A_35290 [BFG67807.1]
  AzcTh4A_10350 (fragment) [BFG65313.1]
  AzcTh4A_08120 [BFG65090.1]
GH33
  AzcTh4A_27580 [BFG67036.1]
GH77
  AzcTh4A_05380 (MalQ) [BFG64816.1]
GH102
  AzcTh4A_47310 [BFG69009.1]
GH103
  AzcTh4A_44860 [BFG68764.1]
  AzcTh4A_25580 [BFG66836.1]
  AzcTh4A_46050 [BFG68883.1]
GH158
  AzcTh4A_38940 [BFG68172.1]
GH176
  AzcTh4A_28960 [BFG67174.1]
GHnc
  AzcTh4A_41260 [BFG68404.1]
GT1
  AzcTh4A_11980 [BFG65476.1]
GT2
  AzcTh4A_13950 [BFG65673.1]
  AzcTh4A_47550 [BFG69033.1]
  AzcTh4A_31120 [BFG67390.1]
  AzcTh4A_28430 [BFG67121.1]
  AzcTh4A_12430 [BFG65521.1]
  AzcTh4A_43780 [BFG68656.1]
  AzcTh4A_43640 [BFG68642.1]
  AzcTh4A_40790 [BFG68357.1]
  AzcTh4A_24430 [BFG66721.1]
  AzcTh4A_08560 (NodC) [BFG65134.1]
  AzcTh4A_32940 [BFG67572.1]
  AzcTh4A_15990 [BFG65877.1]
  AzcTh4A_31950 [BFG67473.1]
  AzcTh4A_04890 (MdoH) [BFG64767.1]
  AzcTh4A_25610 [BFG66839.1]
GT4
  AzcTh4A_04630 [BFG64741.1]
  AzcTh4A_13970 [BFG65675.1]
  AzcTh4A_00550 [BFG64333.1]
  AzcTh4A_00540 [BFG64332.1]
  AzcTh4A_47200 (fragment) [BFG68998.1]
  AzcTh4A_04800 [BFG64758.1]
  AzcTh4A_47680 [BFG69046.1]
  AzcTh4A_04860 [BFG64764.1]
  AzcTh4A_13900 [BFG65668.1]
  AzcTh4A_14000 [BFG65678.1]
  AzcTh4A_47020 [BFG68980.1]
  AzcTh4A_47560 [BFG69034.1]
  AzcTh4A_19290 [BFG66207.1]
  AzcTh4A_32440 [BFG67522.1]
  AzcTh4A_28930 [BFG67171.1]
  AzcTh4A_24790 [BFG66757.1]
GT4+GT4
  AzcTh4A_47190 [BFG68997.1]
GT9
  AzcTh4A_25300 (WaaC) [BFG66808.1]
  AzcTh4A_25310 (WaaF) [BFG66809.1]
GT19
  AzcTh4A_18600 (LpxB) [BFG66138.1]
GT20
  AzcTh4A_42700 (OtsA) [BFG68548.1]
GT22
  AzcTh4A_47630 [BFG69041.1]
GT23
  AzcTh4A_08610 (NodZ) [BFG65139.1]
GT26
  AzcTh4A_02360 [BFG64514.1]
GT28
  AzcTh4A_00970 (MurG) [BFG64375.1]
GT30
  AzcTh4A_23940 [BFG66672.1]
GT41
  AzcTh4A_12530 [BFG65531.1]
  AzcTh4A_29080 [BFG67186.1]
GT51
  AzcTh4A_11330 [BFG65411.1]
  AzcTh4A_36830 [BFG67961.1]
  AzcTh4A_02030 (MtgA) [BFG64481.1]
  AzcTh4A_44190 [BFG68697.1]
GT119
  AzcTh4A_00980 [BFG64376.1]
GT121
  AzcTh4A_47670 [BFG69045.1]
GTnc
  AzcTh4A_14920 [BFG65770.1]
  AzcTh4A_32430 [BFG67521.1]
  AzcTh4A_47660 [BFG69044.1]
  AzcTh4A_29890 [BFG67267.1]
  AzcTh4A_12500 [BFG65528.1]
CE4
  AzcTh4A_39540 (Puue_2) [BFG68232.1]
  AzcTh4A_29790 [BFG67257.1]
  AzcTh4A_27460 [BFG67024.1]
  AzcTh4A_08550 (NodB) [BFG65133.1]
  AzcTh4A_37250 [BFG68003.1]
  AzcTh4A_20800 [BFG66358.1]
  AzcTh4A_17870 (Puue_1) [BFG66065.1]
  AzcTh4A_29780 [BFG67256.1]
CE11
  AzcTh4A_00870 (LpxC) [BFG64365.1]
CBM2+GH5+CBM2
  AzcTh4A_34750 [BFG67753.1]
CBM5+GH18
  AzcTh4A_30450 [BFG67323.1]
CBM48+GH13
  AzcTh4A_05390 (GlgB) [BFG64817.1]
  AzcTh4A_28850 (GlgX) [BFG67163.1]
  AzcTh4A_33650 (TreZ) [BFG67643.1]